# Cytoskeleton in muscle cells - Magallana gigas (Pacific oyster)
KEGG pathway crg04820
Organism: Magallana gigas (Pacific oyster) (Eukaryotes > Animals > other Protostomes > Mollusks)
The steps and any description are KEGG's general ones. This genome's genes are matched to them by orthology.
Class: Cellular Processes > Cell motility

Genes
- 105326550: AMP deaminase 2 isoform X1 [K01490; EC 3.5.4.6]
- 105338008: LOW QUALITY PROTEIN: sodium/potassium-transporting ATPase subunit alpha [K01539; EC 7.2.2.13]
- 105332500: sodium/potassium-transporting ATPase subunit beta [K01540]
- 105334471: enolase [K01689; EC 4.2.1.11]
- 105341767: disheveled-associated activator of morphogenesis 1-A isoform X1 [K04512]
- 105335537: cartilage oligomeric matrix protein [K04659]
- 105339670: laminin, alpha 1/2 [K05637]
- 105326698: actin-like [K05692]
- 105326705: actin, cytoplasmic [K05692]
- 105328443: actin-1 [K05692]
- 105328556: actin-1 [K05692]
- 105331444: actin [K05692]
- 105332192: actin-5 [K05692]
- 105332193: actin, cytoplasmic [K05692]
- 105332777: actin-5 [K05692]
- 105332779: actin-3 [K05692]
- 105335284: actin-like [K05692]
- 105335713: actin, adductor muscle [K05692]
- 105340468: actin-2 [K05692]
- 105340469: actin [K05692]
- 105340471: LOW QUALITY PROTEIN: actin [K05692]
- 105341705: actin-like [K05692]
- 117680327: actin-85C-like isoform X1 [K05692]
- 117680516: actin-like [K05692]
- 117684888: actin-3-like [K05692]
- 117690321: actin-3-like [K05692]
- 117692766: actin-6-like [K05692]
- 136270138: actin-like [K05692]
- 136275819: actin-1-like [K05692]
- 105327367: vinculin isoform X1 [K05700]
- 105322492: integrin beta-1-B-like precursor [K05719]
- 105322493: integrin beta-1-B-like isoform X1 [K05719]
- 105340901: diaphanous 1 [K05740]
- 105331485: diaphanous 3 [K05745]
- 105340209: spectrin alpha, non-erythrocytic (fodrin) [K06114]
- 105329214: collagen alpha-2(IV) chain [K06237]
- 105319419: collagen alpha-1(IX) chain [K06238]
- 105319624: uncharacterized protein LOC105319624 isoform X1 [K06238]
- 105329078: von Willebrand factor isoform X1 [K06238]
- 105341028: uncharacterized protein isoform X1 [K06238]
- 105342863: agrin [K06254]
- 105319458: dystroglycan 1 [K06265]
- 105331973: talin-1 [K06271]
- 105339947: talin-1 isoform X1 [K06271]
- 117687305: talin-1-like isoform X1 [K06271]
- 105348912: integrin alpha-8 [K06476]
- 105319766: integrin alpha-4 [K06483]
- 105328979: integrin alpha-4 isoform X2 [K06483]
- 105331519: integrin alpha-9 [K06483]
- 105342976: integrin alpha-4 [K06483]
- 105344159: integrin alpha-9 isoform X1 [K06483]
- 105332712: integrin alpha-6 isoform X1 [K06485]
- 105328932: integrin beta-3 [K06493]
- 105332751: integrin beta pat-3 isoform X1 [K06493]
- 105342575: integrin beta-3-like isoform X1 [K06493]
- 105342576: integrin beta-3-like isoform X1 [K06493]
- 105346726: integrin beta-6 [K06493]
- 117683865: integrin beta-3-like [K06493]
- 117684088: integrin beta-3-like [K06493]
- 117684089: integrin beta-1-like [K06493]
- 105345532: integrin alpha 8 [K06584]
- 105320656: integrin alpha 9 [K06585]
- 105334283: integrin beta-3 isoform X1 [K06588]
- 105334284: integrin beta-3 [K06588]
- 117683864: integrin beta-6-like isoform X1 [K06588]
- 117684087: integrin beta pat-3-like [K06588]
- 105328023: nidogen (entactin) [K06826]
- 105322429: lamin B [K07611]
- 105326709: collagen type IX alpha [K08131]
- 105332628: muscle LIM protein Mlp84B isoform X2 [K09377]
- 105337742: muscle LIM protein 1 [K09377]
- 105332339: myosin heavy chain, non-muscle isoform X1 [K10352]
- 105334890: F-actin-capping protein subunit alpha-1 isoform X1 [K10364]
- 105334480: F-actin-capping protein subunit beta [K10365]
- 105334530: dystrophin [K10366]
- 105319466: tropomodulin [K10370]
- 105335489: tropomyosin isoform 2 [K10373]
- 105348570: troponin T, fast skeletal muscle [K12046]
- 105346303: delta-sarcoglycan [K12563]
- 105347100: beta-sarcoglycan [K12566]
- 105342773: titin [K12567; EC 2.7.11.1]
- 105320997: myosin regulatory light chain B, smooth adductor muscle [K12755]
- 105329941: fibulin-2 [K17307]
- 105329786: LOW QUALITY PROTEIN: myosin heavy chain, striated muscle [K17751]
- 105329309: nesprin-1 isoform X1 [K19326]
- 105317853: delta(14)-sterol reductase TM7SF2 [K19532; EC 1.3.1.70]
- 105341250: delta(14)-sterol reductase TM7SF2-like [K19532; EC 1.3.1.70]
- 105322032: collagen type V/XI/XXIV/XXVII, alpha [K19721]
- 105335511: PDZ and LIM domain protein 5/6/7 [K19867]
- 105338038: fibrillin 2/3 [K23342]
- 105335510: PDZ and LIM domain protein 1/2/3/4 [K23353]
- 105327750: formin-J isoform X1 [K23958]
- 105327161: beta-syntrophin [K24064]
- 105348348: transmembrane protein 43 [K27488]
